Gluconeogenesis in Clostridium ragsdalei P11

Class: Carbohydrate biosynthesis. Proteins placed by automatic annotation (unreviewed entries).

Member: fructose-bisphosphatase (EC 3.1.3.11). Genes: fbp (CLRAG_35050, A0A1A6AJT2)
  beta-D-fructose 1,6-bisphosphate + H2O = beta-D-fructose 6-phosphate + phosphate [RHEA:11064]
Member: glucose-6-phosphate isomerase (EC 5.3.1.9). Genes: pgi (CLRAG_36590, A0A1A6AJ06)
  alpha-D-glucose 6-phosphate = beta-D-fructose 6-phosphate [RHEA:11816]
Member: triose-phosphate isomerase (EC 5.3.1.1). Genes: tpiA_1 (CLRAG_21280, A0A1A6AS27), tpiA_2 (CLRAG_21830, A0A1A6AS45)
  D-glyceraldehyde 3-phosphate = dihydroxyacetone phosphate [RHEA:18585]
Member: phosphoenolpyruvate carboxykinase (ATP) (EC 4.1.1.49). Genes: pckA (CLRAG_07490, A0A1A6B121)
  oxaloacetate + ATP = phosphoenolpyruvate + ADP + CO2 [RHEA:18617]
Member: L-serine ammonia-lyase (EC 4.3.1.17). Genes: sdhB (CLRAG_15000, A0A1A6AWB7)
  L-serine = pyruvate + NH4(+) [RHEA:19169]
Member: pyruvate carboxylase (EC 6.4.1.1). Genes: cfiB_2 (CLRAG_36830, A0A1A6AJ28)
  hydrogencarbonate + pyruvate + ATP = oxaloacetate + ADP + phosphate + H(+) [RHEA:20844]
